Regulon: OGLUM03G32330 targets (part 6 of 6)
Species: Oryza glumaepatula
Database: PlantRegMap
Method: promoter scan with the factor's binding motif, no further support

Genes with the motif in their promoter, continued:
OGLUM09G21140, OGLUM09G21170, OGLUM09G21180, OGLUM09G21230, OGLUM09G21260, OGLUM09G21270, OGLUM10G00010, OGLUM10G00060, OGLUM10G00100, OGLUM10G00110, OGLUM10G00130, OGLUM10G00170, OGLUM10G00180, OGLUM10G00200, OGLUM10G00210, OGLUM10G00220, OGLUM10G00250, OGLUM10G00270, OGLUM10G00290, OGLUM10G00400, OGLUM10G00420, OGLUM10G00430, OGLUM10G00500, OGLUM10G00530, OGLUM10G00540,
OGLUM10G00620, OGLUM10G00650, OGLUM10G00660, OGLUM10G00670, OGLUM10G00690, OGLUM10G00790, OGLUM10G00810, OGLUM10G00820, OGLUM10G00870, OGLUM10G00880, OGLUM10G00900, OGLUM10G00910, OGLUM10G01070, OGLUM10G01080, OGLUM10G01100, OGLUM10G01220, OGLUM10G01250, OGLUM10G01260, OGLUM10G01280, OGLUM10G01310, OGLUM10G01340, OGLUM10G01380, OGLUM10G01390, OGLUM10G01440, OGLUM10G01450,
OGLUM10G01610, OGLUM10G01640, OGLUM10G01650, OGLUM10G01690, OGLUM10G01700, OGLUM10G01720, OGLUM10G01760, OGLUM10G01780, OGLUM10G01800, OGLUM10G01820, OGLUM10G01830, OGLUM10G01840, OGLUM10G01950, OGLUM10G01960, OGLUM10G02200, OGLUM10G02260, OGLUM10G02300, OGLUM10G02320, OGLUM10G02330, OGLUM10G02430, OGLUM10G02560, OGLUM10G02600, OGLUM10G02650, OGLUM10G02670, OGLUM10G02750,
OGLUM10G02770, OGLUM10G02780, OGLUM10G02810, OGLUM10G02830, OGLUM10G02890, OGLUM10G02950, OGLUM10G02970, OGLUM10G03010, OGLUM10G03040, OGLUM10G03110, OGLUM10G03180, OGLUM10G03190, OGLUM10G03210, OGLUM10G03230, OGLUM10G03280, OGLUM10G03420, OGLUM10G03470, OGLUM10G03510, OGLUM10G03560, OGLUM10G03580, OGLUM10G03590, OGLUM10G03600, OGLUM10G03720, OGLUM10G03730, OGLUM10G03780,
OGLUM10G03810, OGLUM10G03870, OGLUM10G04020, OGLUM10G04090, OGLUM10G04100, OGLUM10G04110, OGLUM10G04140, OGLUM10G04150, OGLUM10G04160, OGLUM10G04170, OGLUM10G04190, OGLUM10G04200, OGLUM10G04210, OGLUM10G04270, OGLUM10G04330, OGLUM10G04380, OGLUM10G04490, OGLUM10G04570, OGLUM10G04600, OGLUM10G04650, OGLUM10G04680, OGLUM10G04850, OGLUM10G04970, OGLUM10G05040, OGLUM10G05060,
OGLUM10G05080, OGLUM10G05200, OGLUM10G05220, OGLUM10G05290, OGLUM10G05330, OGLUM10G05420, OGLUM10G05440, OGLUM10G05460, OGLUM10G05530, OGLUM10G05640, OGLUM10G05740, OGLUM10G05850, OGLUM10G05940, OGLUM10G05960, OGLUM10G06020, OGLUM10G06030, OGLUM10G06170, OGLUM10G06190, OGLUM10G06230, OGLUM10G06260, OGLUM10G06270, OGLUM10G06280, OGLUM10G06290, OGLUM10G06450, OGLUM10G06460,
OGLUM10G06470, OGLUM10G06510, OGLUM10G06520, OGLUM10G06530, OGLUM10G06570, OGLUM10G06580, OGLUM10G06710, OGLUM10G06720, OGLUM10G06740, OGLUM10G06860, OGLUM10G06890, OGLUM10G06900, OGLUM10G06930, OGLUM10G06940, OGLUM10G07030, OGLUM10G07060, OGLUM10G07080, OGLUM10G07120, OGLUM10G07140, OGLUM10G07260, OGLUM10G07300, OGLUM10G07330, OGLUM10G07340, OGLUM10G07350, OGLUM10G07360,
OGLUM10G07380, OGLUM10G07410, OGLUM10G07420, OGLUM10G07430, OGLUM10G07450, OGLUM10G07480, OGLUM10G07540, OGLUM10G07590, OGLUM10G07600, OGLUM10G07640, OGLUM10G07670, OGLUM10G07690, OGLUM10G07790, OGLUM10G07880, OGLUM10G07900, OGLUM10G07910, OGLUM10G07920, OGLUM10G07990, OGLUM10G08020, OGLUM10G08030, OGLUM10G08050, OGLUM10G08060, OGLUM10G08090, OGLUM10G08150, OGLUM10G08180,
OGLUM10G08200, OGLUM10G08300, OGLUM10G08310, OGLUM10G08330, OGLUM10G08340, OGLUM10G08350, OGLUM10G08360, OGLUM10G08390, OGLUM10G08420, OGLUM10G08440, OGLUM10G08480, OGLUM10G08500, OGLUM10G08520, OGLUM10G08570, OGLUM10G08610, OGLUM10G08620, OGLUM10G08650, OGLUM10G08660, OGLUM10G08670, OGLUM10G08690, OGLUM10G08720, OGLUM10G08730, OGLUM10G08740, OGLUM10G08750, OGLUM10G08760,
OGLUM10G08800, OGLUM10G08840, OGLUM10G08850, OGLUM10G08860, OGLUM10G08900, OGLUM10G08940, OGLUM10G08980, OGLUM10G08990, OGLUM10G09000, OGLUM10G09070, OGLUM10G09090, OGLUM10G09120, OGLUM10G09160, OGLUM10G09190, OGLUM10G09200, OGLUM10G09210, OGLUM10G09240, OGLUM10G09250, OGLUM10G09260, OGLUM10G09290, OGLUM10G09340, OGLUM10G09370, OGLUM10G09380, OGLUM10G09470, OGLUM10G09490,
OGLUM10G09510, OGLUM10G09550, OGLUM10G09560, OGLUM10G09600, OGLUM10G09610, OGLUM10G09630, OGLUM10G09640, OGLUM10G09660, OGLUM10G09670, OGLUM10G09680, OGLUM10G09710, OGLUM10G09740, OGLUM10G09790, OGLUM10G09800, OGLUM10G09820, OGLUM10G09830, OGLUM10G09880, OGLUM10G09890, OGLUM10G10030, OGLUM10G10050, OGLUM10G10060, OGLUM10G10090, OGLUM10G10100, OGLUM10G10130, OGLUM10G10250,
OGLUM10G10270, OGLUM10G10290, OGLUM10G10310, OGLUM10G10330, OGLUM10G10340, OGLUM10G10380, OGLUM10G10470, OGLUM10G10540, OGLUM10G10620, OGLUM10G10630, OGLUM10G10660, OGLUM10G10680, OGLUM10G10700, OGLUM10G10710, OGLUM10G10750, OGLUM10G10830, OGLUM10G10910, OGLUM10G10920, OGLUM10G10970, OGLUM10G11070, OGLUM10G11090, OGLUM10G11120, OGLUM10G11150, OGLUM10G11230, OGLUM10G11250,
OGLUM10G11270, OGLUM10G11280, OGLUM10G11290, OGLUM10G11300, OGLUM10G11320, OGLUM10G11330, OGLUM10G11350, OGLUM10G11390, OGLUM10G11420, OGLUM10G11430, OGLUM10G11440, OGLUM10G11450, OGLUM10G11480, OGLUM10G11500, OGLUM10G11510, OGLUM10G11530, OGLUM10G11590, OGLUM10G11670, OGLUM10G11860, OGLUM10G11870, OGLUM10G11890, OGLUM10G11920, OGLUM10G11930, OGLUM10G11940, OGLUM10G11960,
OGLUM10G11970, OGLUM10G11990, OGLUM10G12030, OGLUM10G12100, OGLUM10G12120, OGLUM10G12170, OGLUM10G12180, OGLUM10G12200, OGLUM10G12230, OGLUM10G12250, OGLUM10G12270, OGLUM10G12310, OGLUM10G12360, OGLUM10G12380, OGLUM10G12420, OGLUM10G12440, OGLUM10G12470, OGLUM10G12490, OGLUM10G12510, OGLUM10G12520, OGLUM10G12530, OGLUM10G12550, OGLUM10G12650, OGLUM10G12660, OGLUM10G12700,
OGLUM10G12730, OGLUM10G12740, OGLUM10G12770, OGLUM10G12810, OGLUM10G12830, OGLUM10G12870, OGLUM10G12880, OGLUM10G12910, OGLUM10G12980, OGLUM10G13000, OGLUM10G13050, OGLUM10G13080, OGLUM10G13110, OGLUM10G13160, OGLUM10G13240, OGLUM10G13250, OGLUM10G13260, OGLUM10G13270, OGLUM10G13320, OGLUM10G13410, OGLUM10G13470, OGLUM10G13520, OGLUM10G13530, OGLUM10G13570, OGLUM10G13580,
OGLUM10G13600, OGLUM10G13620, OGLUM10G13640, OGLUM10G13680, OGLUM10G13690, OGLUM10G13700, OGLUM10G13720, OGLUM10G13740, OGLUM10G13760, OGLUM10G13830, OGLUM10G13850, OGLUM10G13870, OGLUM10G13890, OGLUM10G13910, OGLUM10G13920, OGLUM10G13930, OGLUM10G13940, OGLUM10G13950, OGLUM10G13960, OGLUM10G13980, OGLUM10G13990, OGLUM10G14060, OGLUM10G14080, OGLUM10G14090, OGLUM10G14110,
OGLUM10G14140, OGLUM10G14170, OGLUM10G14190, OGLUM10G14210, OGLUM10G14220, OGLUM10G14230, OGLUM10G14290, OGLUM10G14300, OGLUM10G14320, OGLUM10G14340, OGLUM10G14360, OGLUM10G14380, OGLUM10G14390, OGLUM10G14400, OGLUM10G14470, OGLUM10G14520, OGLUM10G14530, OGLUM10G14550, OGLUM10G14610, OGLUM10G14680, OGLUM10G14700, OGLUM10G14710, OGLUM10G14740, OGLUM10G14760, OGLUM10G14820,
OGLUM10G14830, OGLUM10G14840, OGLUM10G14860, OGLUM10G14870, OGLUM10G14940, OGLUM10G14970, OGLUM10G14980, OGLUM10G15020, OGLUM10G15030, OGLUM10G15070, OGLUM10G15110, OGLUM10G15130, OGLUM10G15140, OGLUM10G15160, OGLUM10G15220, OGLUM10G15230, OGLUM10G15280, OGLUM10G15310, OGLUM10G15340, OGLUM10G15390, OGLUM10G15410, OGLUM10G15430, OGLUM10G15490, OGLUM10G15520, OGLUM10G15530,
OGLUM10G15590, OGLUM10G15600, OGLUM10G15630, OGLUM10G15670, OGLUM10G15750, OGLUM10G15780, OGLUM10G15790, OGLUM10G15800, OGLUM10G15830, OGLUM10G15840, OGLUM10G15890, OGLUM10G15900, OGLUM10G15920, OGLUM10G15940, OGLUM10G15960, OGLUM10G15970, OGLUM10G15980, OGLUM10G16000, OGLUM10G16010, OGLUM10G16020, OGLUM10G16040, OGLUM10G16060, OGLUM10G16080, OGLUM10G16100, OGLUM10G16190,
OGLUM10G16200, OGLUM10G16210, OGLUM10G16220, OGLUM10G16230, OGLUM10G16250, OGLUM10G16270, OGLUM10G16310, OGLUM10G16360, OGLUM10G16450, OGLUM10G16500, OGLUM10G16530, OGLUM10G16580, OGLUM10G16600, OGLUM10G16610, OGLUM10G16640, OGLUM10G16720, OGLUM10G16750, OGLUM10G16880, OGLUM10G16900, OGLUM10G17040, OGLUM10G17160, OGLUM10G17250, OGLUM10G17260, OGLUM10G17280, OGLUM10G17290,
OGLUM10G17330, OGLUM10G17350, OGLUM10G17360, OGLUM10G17370, OGLUM10G17480, OGLUM10G17520, OGLUM10G17530, OGLUM10G17580, OGLUM10G17590, OGLUM10G17600, OGLUM10G17610, OGLUM10G17650, OGLUM10G17660, OGLUM10G17670, OGLUM10G17720, OGLUM10G17760, OGLUM10G17770, OGLUM10G17780, OGLUM10G17790, OGLUM10G17840, OGLUM10G17860, OGLUM10G17870, OGLUM10G17920, OGLUM10G17950, OGLUM10G18020,
OGLUM10G18030, OGLUM10G18120, OGLUM10G18130, OGLUM10G18220, OGLUM10G18240, OGLUM10G18300, OGLUM10G18310, OGLUM10G18370, OGLUM10G18410, OGLUM10G18430, OGLUM10G18460, OGLUM10G18470, OGLUM10G18540, OGLUM10G18630, OGLUM10G18670, OGLUM10G18680, OGLUM10G18720, OGLUM10G18730, OGLUM10G18750, OGLUM10G18790, OGLUM10G18820, OGLUM10G18850, OGLUM10G18860, OGLUM10G18890, OGLUM10G18910,
OGLUM10G18930, OGLUM10G18940, OGLUM10G18960, OGLUM10G18970, OGLUM10G18980, OGLUM10G19040, OGLUM10G19070, OGLUM10G19090, OGLUM10G19100, OGLUM10G19120, OGLUM10G19130, OGLUM10G19160, OGLUM10G19180, OGLUM10G19220, OGLUM10G19270, OGLUM10G19300, OGLUM10G19310, OGLUM10G19320, OGLUM10G19340, OGLUM10G19360, OGLUM10G19380, OGLUM10G19420, OGLUM10G19430, OGLUM10G19450, OGLUM10G19470,
OGLUM10G19530, OGLUM10G19540, OGLUM10G19600, OGLUM10G19610, OGLUM10G19670, OGLUM10G19680, OGLUM10G19690, OGLUM10G19710, OGLUM10G19720, OGLUM10G19780, OGLUM10G19800, OGLUM10G19810, OGLUM10G19830, OGLUM10G19840, OGLUM10G19860, OGLUM10G19920, OGLUM10G19970, OGLUM10G20010, OGLUM11G00040, OGLUM11G00050, OGLUM11G00100, OGLUM11G00170, OGLUM11G00190, OGLUM11G00290, OGLUM11G00320,
OGLUM11G00400, OGLUM11G00410, OGLUM11G00430, OGLUM11G00450, OGLUM11G00490, OGLUM11G00500, OGLUM11G00590, OGLUM11G00620, OGLUM11G00640, OGLUM11G00710, OGLUM11G00740, OGLUM11G00760, OGLUM11G00800, OGLUM11G00880, OGLUM11G00900, OGLUM11G00970, OGLUM11G00980, OGLUM11G01020, OGLUM11G01080, OGLUM11G01100, OGLUM11G01120, OGLUM11G01130, OGLUM11G01160, OGLUM11G01200, OGLUM11G01210,
OGLUM11G01260, OGLUM11G01270, OGLUM11G01390, OGLUM11G01410, OGLUM11G01480, OGLUM11G01510, OGLUM11G01540, OGLUM11G01550, OGLUM11G01560, OGLUM11G01630, OGLUM11G01660, OGLUM11G01670, OGLUM11G01770, OGLUM11G01780, OGLUM11G01790, OGLUM11G01860, OGLUM11G01880, OGLUM11G01890, OGLUM11G01960, OGLUM11G01980, OGLUM11G02050, OGLUM11G02070, OGLUM11G02130, OGLUM11G02160, OGLUM11G02280,
OGLUM11G02290, OGLUM11G02320, OGLUM11G02330, OGLUM11G02420, OGLUM11G02440, OGLUM11G02580, OGLUM11G02600, OGLUM11G02630, OGLUM11G02760, OGLUM11G02770, OGLUM11G02790, OGLUM11G02860, OGLUM11G02900, OGLUM11G02930, OGLUM11G02950, OGLUM11G02980, OGLUM11G03040, OGLUM11G03070, OGLUM11G03090, OGLUM11G03130, OGLUM11G03180, OGLUM11G03210, OGLUM11G03220, OGLUM11G03330, OGLUM11G03340,
OGLUM11G03380, OGLUM11G03390, OGLUM11G03410, OGLUM11G03440, OGLUM11G03450, OGLUM11G03460, OGLUM11G03500, OGLUM11G03510, OGLUM11G03520, OGLUM11G03540, OGLUM11G03550, OGLUM11G03560, OGLUM11G03690, OGLUM11G03710, OGLUM11G03720, OGLUM11G03730, OGLUM11G03740, OGLUM11G03750, OGLUM11G03770, OGLUM11G03810, OGLUM11G03850, OGLUM11G03860, OGLUM11G03880, OGLUM11G03950, OGLUM11G03960,
OGLUM11G03970, OGLUM11G03980, OGLUM11G03990, OGLUM11G04040, OGLUM11G04050, OGLUM11G04110, OGLUM11G04120, OGLUM11G04140, OGLUM11G04220, OGLUM11G04230, OGLUM11G04240, OGLUM11G04280, OGLUM11G04380, OGLUM11G04410, OGLUM11G04420, OGLUM11G04440, OGLUM11G04450, OGLUM11G04460, OGLUM11G04500, OGLUM11G04520, OGLUM11G04530, OGLUM11G04550, OGLUM11G04560, OGLUM11G04570, OGLUM11G04640,
OGLUM11G04660, OGLUM11G04670, OGLUM11G04680, OGLUM11G04700, OGLUM11G04710, OGLUM11G04760, OGLUM11G04840, OGLUM11G04860, OGLUM11G04870, OGLUM11G04900, OGLUM11G04980, OGLUM11G05040, OGLUM11G05080, OGLUM11G05140, OGLUM11G05150, OGLUM11G05230, OGLUM11G05290, OGLUM11G05330, OGLUM11G05390, OGLUM11G05400, OGLUM11G05430, OGLUM11G05460, OGLUM11G05480, OGLUM11G05490, OGLUM11G05510,
OGLUM11G05520, OGLUM11G05600, OGLUM11G05710, OGLUM11G05730, OGLUM11G05750, OGLUM11G05780, OGLUM11G05840, OGLUM11G05870, OGLUM11G05900, OGLUM11G05930, OGLUM11G06010, OGLUM11G06030, OGLUM11G06040, OGLUM11G06060, OGLUM11G06070, OGLUM11G06090, OGLUM11G06100, OGLUM11G06150, OGLUM11G06160, OGLUM11G06240, OGLUM11G06270, OGLUM11G06280, OGLUM11G06290, OGLUM11G06300, OGLUM11G06310,
OGLUM11G06370, OGLUM11G06390, OGLUM11G06400, OGLUM11G06410, OGLUM11G06420, OGLUM11G06440, OGLUM11G06450, OGLUM11G06490, OGLUM11G06520, OGLUM11G06530, OGLUM11G06600, OGLUM11G06650, OGLUM11G06770, OGLUM11G06780, OGLUM11G06810, OGLUM11G06820, OGLUM11G06830, OGLUM11G06880, OGLUM11G06900, OGLUM11G06910, OGLUM11G06940, OGLUM11G06980, OGLUM11G07040, OGLUM11G07230, OGLUM11G07280,
OGLUM11G07340, OGLUM11G07390, OGLUM11G07440, OGLUM11G07480, OGLUM11G07560, OGLUM11G07570, OGLUM11G07600, OGLUM11G07610, OGLUM11G07640, OGLUM11G07740, OGLUM11G07760, OGLUM11G07770, OGLUM11G07810, OGLUM11G07850, OGLUM11G07870, OGLUM11G07900, OGLUM11G07920, OGLUM11G07930, OGLUM11G07970, OGLUM11G07980, OGLUM11G08010, OGLUM11G08040, OGLUM11G08050, OGLUM11G08060, OGLUM11G08090,
OGLUM11G08100, OGLUM11G08150, OGLUM11G08180, OGLUM11G08190, OGLUM11G08240, OGLUM11G08310, OGLUM11G08320, OGLUM11G08330, OGLUM11G08340, OGLUM11G08350, OGLUM11G08560, OGLUM11G08570, OGLUM11G08580, OGLUM11G08760, OGLUM11G08800, OGLUM11G08830, OGLUM11G08880, OGLUM11G08890, OGLUM11G08900, OGLUM11G08930, OGLUM11G09050, OGLUM11G09090, OGLUM11G09130, OGLUM11G09180, OGLUM11G09230,
OGLUM11G09360, OGLUM11G09390, OGLUM11G09410, OGLUM11G09430, OGLUM11G09490, OGLUM11G09500, OGLUM11G09530, OGLUM11G09570, OGLUM11G09590, OGLUM11G09620, OGLUM11G09640, OGLUM11G09680, OGLUM11G09710, OGLUM11G09720, OGLUM11G09770, OGLUM11G09790, OGLUM11G09860, OGLUM11G09900, OGLUM11G09930, OGLUM11G09960, OGLUM11G09980, OGLUM11G09990, OGLUM11G10090, OGLUM11G10100, OGLUM11G10150,
OGLUM11G10180, OGLUM11G10190, OGLUM11G10210, OGLUM11G10220, OGLUM11G10240, OGLUM11G10290, OGLUM11G10300, OGLUM11G10310, OGLUM11G10320, OGLUM11G10330, OGLUM11G10350, OGLUM11G10370, OGLUM11G10390, OGLUM11G10400, OGLUM11G10430, OGLUM11G10460, OGLUM11G10510, OGLUM11G10520, OGLUM11G10530, OGLUM11G10550, OGLUM11G10600, OGLUM11G10690, OGLUM11G10720, OGLUM11G10730, OGLUM11G10740,
OGLUM11G10790, OGLUM11G10860, OGLUM11G10870, OGLUM11G10890, OGLUM11G10920, OGLUM11G11000, OGLUM11G11040, OGLUM11G11100, OGLUM11G11240, OGLUM11G11300, OGLUM11G11310, OGLUM11G11370, OGLUM11G11390, OGLUM11G11430, OGLUM11G11470, OGLUM11G11480, OGLUM11G11500, OGLUM11G11510, OGLUM11G11550, OGLUM11G11560, OGLUM11G11570, OGLUM11G11590, OGLUM11G11610, OGLUM11G11650, OGLUM11G11660,
OGLUM11G11750, OGLUM11G11780, OGLUM11G11800, OGLUM11G11830, OGLUM11G11840, OGLUM11G11850, OGLUM11G11990, OGLUM11G12130, OGLUM11G12180, OGLUM11G12190, OGLUM11G12200, OGLUM11G12270, OGLUM11G12290, OGLUM11G12360, OGLUM11G12390, OGLUM11G12410, OGLUM11G12430, OGLUM11G12450, OGLUM11G12500, OGLUM11G12590, OGLUM11G12670, OGLUM11G12720, OGLUM11G12730, OGLUM11G12760, OGLUM11G12820,
OGLUM11G12860, OGLUM11G12940, OGLUM11G12980, OGLUM11G13100, OGLUM11G13150, OGLUM11G13170, OGLUM11G13180, OGLUM11G13190, OGLUM11G13200, OGLUM11G13210, OGLUM11G13220, OGLUM11G13230, OGLUM11G13250, OGLUM11G13260, OGLUM11G13290, OGLUM11G13400, OGLUM11G13410, OGLUM11G13420, OGLUM11G13460, OGLUM11G13470, OGLUM11G13590, OGLUM11G13610, OGLUM11G13630, OGLUM11G13650, OGLUM11G13690,
OGLUM11G13770, OGLUM11G13790, OGLUM11G13810, OGLUM11G13840, OGLUM11G13850, OGLUM11G13870, OGLUM11G13900, OGLUM11G13910, OGLUM11G13980, OGLUM11G13990, OGLUM11G14010, OGLUM11G14030, OGLUM11G14100, OGLUM11G14110, OGLUM11G14120, OGLUM11G14220, OGLUM11G14230, OGLUM11G14250, OGLUM11G14260, OGLUM11G14270, OGLUM11G14310, OGLUM11G14340, OGLUM11G14380, OGLUM11G14390, OGLUM11G14420,
OGLUM11G14440, OGLUM11G14480, OGLUM11G14490, OGLUM11G14500, OGLUM11G14510, OGLUM11G14520, OGLUM11G14540, OGLUM11G14550, OGLUM11G14600, OGLUM11G14630, OGLUM11G14660, OGLUM11G14710, OGLUM11G14720, OGLUM11G14900, OGLUM11G14940, OGLUM11G14960, OGLUM11G14970, OGLUM11G15000, OGLUM11G15050, OGLUM11G15060, OGLUM11G15080, OGLUM11G15150, OGLUM11G15210, OGLUM11G15230, OGLUM11G15250,
OGLUM11G15300, OGLUM11G15320, OGLUM11G15390, OGLUM11G15400, OGLUM11G15430, OGLUM11G15450, OGLUM11G15480, OGLUM11G15510, OGLUM11G15520, OGLUM11G15560, OGLUM11G15630, OGLUM11G15650, OGLUM11G15760, OGLUM11G15790, OGLUM11G15810, OGLUM11G15830, OGLUM11G15850, OGLUM11G15890, OGLUM11G15910, OGLUM11G15930, OGLUM11G15960, OGLUM11G15970, OGLUM11G16000, OGLUM11G16010, OGLUM11G16020,
OGLUM11G16040, OGLUM11G16050, OGLUM11G16060, OGLUM11G16080, OGLUM11G16090, OGLUM11G16100, OGLUM11G16150, OGLUM11G16200, OGLUM11G16250, OGLUM11G16290, OGLUM11G16300, OGLUM11G16340, OGLUM11G16350, OGLUM11G16440, OGLUM11G16490, OGLUM11G16610, OGLUM11G16640, OGLUM11G16770, OGLUM11G16790, OGLUM11G16840, OGLUM11G16880, OGLUM11G16900, OGLUM11G16930, OGLUM11G16940, OGLUM11G16980,
OGLUM11G16990, OGLUM11G17050, OGLUM11G17060, OGLUM11G17090, OGLUM11G17110, OGLUM11G17200, OGLUM11G17230, OGLUM11G17270, OGLUM11G17290, OGLUM11G17330, OGLUM11G17450, OGLUM11G17460, OGLUM11G17480, OGLUM11G17490, OGLUM11G17510, OGLUM11G17550, OGLUM11G17580, OGLUM11G17670, OGLUM11G17690, OGLUM11G17700, OGLUM11G17710, OGLUM11G17740, OGLUM11G17750, OGLUM11G17780, OGLUM11G17800,
OGLUM11G17810, OGLUM11G17820, OGLUM11G17830, OGLUM11G17850, OGLUM11G17870, OGLUM11G17890, OGLUM11G17940, OGLUM11G17980, OGLUM11G18050, OGLUM11G18080, OGLUM11G18090, OGLUM11G18110, OGLUM11G18130, OGLUM11G18140, OGLUM11G18200, OGLUM11G18230, OGLUM11G18270, OGLUM11G18320, OGLUM11G18340, OGLUM11G18360, OGLUM11G18410, OGLUM11G18440, OGLUM11G18570, OGLUM11G18590, OGLUM11G18630,
OGLUM11G18680, OGLUM11G18700, OGLUM11G18730, OGLUM11G18740, OGLUM11G18870, OGLUM11G18970, OGLUM11G19010, OGLUM11G19080, OGLUM11G19110, OGLUM11G19120, OGLUM11G19140, OGLUM11G19160, OGLUM11G19190, OGLUM11G19200, OGLUM11G19220, OGLUM11G19230, OGLUM11G19290, OGLUM11G19340, OGLUM11G19350, OGLUM11G19420, OGLUM11G19430, OGLUM11G19460, OGLUM11G19550, OGLUM11G19570, OGLUM11G19610,
OGLUM11G19630, OGLUM11G19640, OGLUM11G19650, OGLUM11G19660, OGLUM11G19670, OGLUM11G19720, OGLUM11G19770, OGLUM11G19820, OGLUM11G19860, OGLUM11G20080, OGLUM11G20100, OGLUM11G20110, OGLUM11G20130, OGLUM11G20150, OGLUM11G20170, OGLUM11G20230, OGLUM11G20250, OGLUM11G20260, OGLUM11G20270, OGLUM11G20280, OGLUM11G20410, OGLUM11G20430, OGLUM11G20460, OGLUM11G20490, OGLUM11G20520,
OGLUM11G20550, OGLUM11G20600, OGLUM11G20610, OGLUM11G20630, OGLUM11G20650, OGLUM11G20660, OGLUM11G20700, OGLUM11G20840, OGLUM11G20850, OGLUM11G20920, OGLUM11G21020, OGLUM11G21030, OGLUM11G21040, OGLUM11G21050, OGLUM11G21080, OGLUM11G21090, OGLUM11G21110, OGLUM11G21120, OGLUM11G21150, OGLUM11G21170, OGLUM11G21210, OGLUM11G21240, OGLUM11G21270, OGLUM11G21340, OGLUM11G21450,
OGLUM11G21470, OGLUM11G21480, OGLUM11G21510, OGLUM11G21540, OGLUM11G21570, OGLUM11G21580, OGLUM11G21590, OGLUM11G21710, OGLUM11G21720, OGLUM11G21770, OGLUM11G21780, OGLUM11G21860, OGLUM11G21960, OGLUM11G21970, OGLUM11G22040, OGLUM11G22060, OGLUM11G22140, OGLUM11G22160, OGLUM11G22200, OGLUM11G22530, OGLUM11G22560, OGLUM11G22590, OGLUM11G22660, OGLUM11G22670, OGLUM11G22730,
OGLUM11G22760, OGLUM11G22820, OGLUM11G22830, OGLUM11G22860, OGLUM11G22910, OGLUM11G22960, OGLUM11G22980, OGLUM11G22990, OGLUM11G23000, OGLUM11G23010, OGLUM11G23060, OGLUM12G00020, OGLUM12G00050, OGLUM12G00060, OGLUM12G00070, OGLUM12G00110, OGLUM12G00180, OGLUM12G00210, OGLUM12G00280, OGLUM12G00310, OGLUM12G00400, OGLUM12G00430, OGLUM12G00450, OGLUM12G00480, OGLUM12G00540,
OGLUM12G00550, OGLUM12G00600, OGLUM12G00620, OGLUM12G00640, OGLUM12G00650, OGLUM12G00690, OGLUM12G00700, OGLUM12G00720, OGLUM12G00750, OGLUM12G00770, OGLUM12G00790, OGLUM12G00800, OGLUM12G00850, OGLUM12G00890, OGLUM12G00910, OGLUM12G00980, OGLUM12G00990, OGLUM12G01130, OGLUM12G01160, OGLUM12G01170, OGLUM12G01210, OGLUM12G01230, OGLUM12G01260, OGLUM12G01330, OGLUM12G01360,
OGLUM12G01410, OGLUM12G01440, OGLUM12G01470, OGLUM12G01480, OGLUM12G01490, OGLUM12G01500, OGLUM12G01520, OGLUM12G01540, OGLUM12G01550, OGLUM12G01620, OGLUM12G01700, OGLUM12G01710, OGLUM12G01730, OGLUM12G01780, OGLUM12G01790, OGLUM12G01810, OGLUM12G01830, OGLUM12G01860, OGLUM12G01910, OGLUM12G01980, OGLUM12G02060, OGLUM12G02080, OGLUM12G02140, OGLUM12G02190, OGLUM12G02220,
OGLUM12G02240, OGLUM12G02310, OGLUM12G02430, OGLUM12G02460, OGLUM12G02540, OGLUM12G02550, OGLUM12G02630, OGLUM12G02710, OGLUM12G02760, OGLUM12G02840, OGLUM12G02880, OGLUM12G03020, OGLUM12G03050, OGLUM12G03060, OGLUM12G03110, OGLUM12G03120, OGLUM12G03210, OGLUM12G03270, OGLUM12G03350, OGLUM12G03380, OGLUM12G03440, OGLUM12G03480, OGLUM12G03490, OGLUM12G03510, OGLUM12G03520,
OGLUM12G03530, OGLUM12G03610, OGLUM12G03620, OGLUM12G03630, OGLUM12G03640, OGLUM12G03650, OGLUM12G03660, OGLUM12G03670, OGLUM12G03730, OGLUM12G03760, OGLUM12G03770, OGLUM12G03860, OGLUM12G03890, OGLUM12G03930, OGLUM12G03960, OGLUM12G03980, OGLUM12G04060, OGLUM12G04070, OGLUM12G04110, OGLUM12G04130, OGLUM12G04180, OGLUM12G04200, OGLUM12G04210, OGLUM12G04220, OGLUM12G04230,
OGLUM12G04320, OGLUM12G04340, OGLUM12G04430, OGLUM12G04440, OGLUM12G04470, OGLUM12G04480, OGLUM12G04500, OGLUM12G04530, OGLUM12G04630, OGLUM12G04650, OGLUM12G04670, OGLUM12G04690, OGLUM12G04710, OGLUM12G04780, OGLUM12G04880, OGLUM12G04890, OGLUM12G04920, OGLUM12G04930, OGLUM12G04940, OGLUM12G04950, OGLUM12G04970, OGLUM12G04980, OGLUM12G04990, OGLUM12G05010, OGLUM12G05020,
OGLUM12G05070, OGLUM12G05130, OGLUM12G05160, OGLUM12G05170, OGLUM12G05210, OGLUM12G05240, OGLUM12G05280, OGLUM12G05290, OGLUM12G05350, OGLUM12G05480, OGLUM12G05520, OGLUM12G05530, OGLUM12G05550, OGLUM12G05570, OGLUM12G05580, OGLUM12G05590, OGLUM12G05610, OGLUM12G05650, OGLUM12G05660, OGLUM12G05670, OGLUM12G05680, OGLUM12G05700, OGLUM12G05710, OGLUM12G05720, OGLUM12G05790,
OGLUM12G05800, OGLUM12G05870, OGLUM12G05900, OGLUM12G05910, OGLUM12G05940, OGLUM12G05980, OGLUM12G06030, OGLUM12G06040, OGLUM12G06200, OGLUM12G06210, OGLUM12G06260, OGLUM12G06270, OGLUM12G06290, OGLUM12G06430, OGLUM12G06440, OGLUM12G06450, OGLUM12G06500, OGLUM12G06530, OGLUM12G06590, OGLUM12G06600, OGLUM12G06610, OGLUM12G06640, OGLUM12G06660, OGLUM12G06710, OGLUM12G06720,
OGLUM12G06790, OGLUM12G06820, OGLUM12G06830, OGLUM12G06840, OGLUM12G06980, OGLUM12G07020, OGLUM12G07050, OGLUM12G07320, OGLUM12G07420, OGLUM12G07480, OGLUM12G07540, OGLUM12G07560, OGLUM12G07580, OGLUM12G07640, OGLUM12G07650, OGLUM12G07700, OGLUM12G07730, OGLUM12G07750, OGLUM12G07820, OGLUM12G07850, OGLUM12G07860, OGLUM12G07890, OGLUM12G07910, OGLUM12G08040, OGLUM12G08050,
OGLUM12G08060, OGLUM12G08130, OGLUM12G08150, OGLUM12G08290, OGLUM12G08300, OGLUM12G08340, OGLUM12G08370, OGLUM12G08390, OGLUM12G08410, OGLUM12G08440, OGLUM12G08460, OGLUM12G08510, OGLUM12G08540, OGLUM12G08600, OGLUM12G08630, OGLUM12G08710, OGLUM12G08870, OGLUM12G08900, OGLUM12G08920, OGLUM12G09060, OGLUM12G09140, OGLUM12G09230, OGLUM12G09240, OGLUM12G09280, OGLUM12G09300,
OGLUM12G09390, OGLUM12G09420, OGLUM12G09440, OGLUM12G09500, OGLUM12G09520, OGLUM12G09590, OGLUM12G09640, OGLUM12G09710, OGLUM12G09780, OGLUM12G09800, OGLUM12G09810, OGLUM12G09840, OGLUM12G09850, OGLUM12G09870, OGLUM12G09890, OGLUM12G09910, OGLUM12G09940, OGLUM12G09970, OGLUM12G09990, OGLUM12G10010, OGLUM12G10040, OGLUM12G10060, OGLUM12G10090, OGLUM12G10100, OGLUM12G10150,
OGLUM12G10160, OGLUM12G10180, OGLUM12G10230, OGLUM12G10250, OGLUM12G10270, OGLUM12G10350, OGLUM12G10360, OGLUM12G10430, OGLUM12G10480, OGLUM12G10490, OGLUM12G10500, OGLUM12G10570, OGLUM12G10600, OGLUM12G10660, OGLUM12G10690, OGLUM12G10700, OGLUM12G10800, OGLUM12G10890, OGLUM12G10920, OGLUM12G10970, OGLUM12G11000, OGLUM12G11100, OGLUM12G11150, OGLUM12G11160, OGLUM12G11200,
OGLUM12G11290, OGLUM12G11380, OGLUM12G11410, OGLUM12G11430, OGLUM12G11470, OGLUM12G11530, OGLUM12G11550, OGLUM12G11580, OGLUM12G11600, OGLUM12G11640, OGLUM12G11650, OGLUM12G11690, OGLUM12G11730, OGLUM12G11810, OGLUM12G11870, OGLUM12G12000, OGLUM12G12010, OGLUM12G12070, OGLUM12G12080, OGLUM12G12140, OGLUM12G12230, OGLUM12G12240, OGLUM12G12270, OGLUM12G12280, OGLUM12G12310,
OGLUM12G12320, OGLUM12G12340, OGLUM12G12390, OGLUM12G12440, OGLUM12G12460, OGLUM12G12470, OGLUM12G12480, OGLUM12G12490, OGLUM12G12550, OGLUM12G12560, OGLUM12G12630, OGLUM12G12650, OGLUM12G12660, OGLUM12G12670, OGLUM12G12760, OGLUM12G12770, OGLUM12G12830, OGLUM12G12990, OGLUM12G13000, OGLUM12G13120, OGLUM12G13150, OGLUM12G13250, OGLUM12G13270, OGLUM12G13280, OGLUM12G13290,
OGLUM12G13310, OGLUM12G13320, OGLUM12G13350, OGLUM12G13420, OGLUM12G13460, OGLUM12G13520, OGLUM12G13560, OGLUM12G13570, OGLUM12G13600, OGLUM12G13610, OGLUM12G13640, OGLUM12G13660, OGLUM12G13710, OGLUM12G13720, OGLUM12G13780, OGLUM12G13790, OGLUM12G13810, OGLUM12G13820, OGLUM12G13830, OGLUM12G13880, OGLUM12G13920, OGLUM12G13940, OGLUM12G13960, OGLUM12G13980, OGLUM12G14050,
OGLUM12G14060, OGLUM12G14100, OGLUM12G14110, OGLUM12G14140, OGLUM12G14200, OGLUM12G14360, OGLUM12G14370, OGLUM12G14400, OGLUM12G14420, OGLUM12G14430, OGLUM12G14460, OGLUM12G14470, OGLUM12G14600, OGLUM12G14660, OGLUM12G14720, OGLUM12G14740, OGLUM12G14790, OGLUM12G14820, OGLUM12G14910, OGLUM12G14920, OGLUM12G14940, OGLUM12G14960, OGLUM12G15000, OGLUM12G15060, OGLUM12G15080,
OGLUM12G15090, OGLUM12G15130, OGLUM12G15160, OGLUM12G15180, OGLUM12G15200, OGLUM12G15210, OGLUM12G15260, OGLUM12G15310, OGLUM12G15350, OGLUM12G15370, OGLUM12G15400, OGLUM12G15410, OGLUM12G15500, OGLUM12G15610, OGLUM12G15640, OGLUM12G15650, OGLUM12G15660, OGLUM12G15670, OGLUM12G15680, OGLUM12G15700, OGLUM12G15730, OGLUM12G15800, OGLUM12G15860, OGLUM12G15900, OGLUM12G15910,
OGLUM12G15930, OGLUM12G15940, OGLUM12G15950, OGLUM12G15970, OGLUM12G16010, OGLUM12G16060, OGLUM12G16070, OGLUM12G16110, OGLUM12G16150, OGLUM12G16160, OGLUM12G16170, OGLUM12G16260, OGLUM12G16300, OGLUM12G16320, OGLUM12G16360, OGLUM12G16380, OGLUM12G16390, OGLUM12G16400, OGLUM12G16460, OGLUM12G16470, OGLUM12G16480, OGLUM12G16510, OGLUM12G16570, OGLUM12G16580, OGLUM12G16600,
OGLUM12G16640, OGLUM12G16700, OGLUM12G16800, OGLUM12G16810, OGLUM12G16850, OGLUM12G16870, OGLUM12G16900, OGLUM12G16910, OGLUM12G16920, OGLUM12G16930, OGLUM12G16980, OGLUM12G16990, OGLUM12G17040, OGLUM12G17050, OGLUM12G17070, OGLUM12G17100, OGLUM12G17130, OGLUM12G17160, OGLUM12G17180, OGLUM12G17300, OGLUM12G17310, OGLUM12G17320, OGLUM12G17330, OGLUM12G17380, OGLUM12G17430,
OGLUM12G17460, OGLUM12G17540, OGLUM12G17560, OGLUM12G17620, OGLUM12G17670, OGLUM12G17700, OGLUM12G17770, OGLUM12G17790, OGLUM12G17800, OGLUM12G17810, OGLUM12G17860, OGLUM12G17900, OGLUM12G17910, OGLUM12G17940, OGLUM12G17980, OGLUM12G18090, OGLUM12G18120, OGLUM12G18140, OGLUM12G18240, OGLUM12G18270, OGLUM12G18290, OGLUM12G18320, OGLUM12G18330, OGLUM12G18360, OGLUM12G18380,
OGLUM12G18400, OGLUM12G18420, OGLUM12G18430, OGLUM12G18440, OGLUM12G18460, OGLUM12G18580, OGLUM12G18590, OGLUM12G18640, OGLUM12G18700, OGLUM12G18730, OGLUM12G18740, OGLUM12G18820, OGLUM12G18870, OGLUM12G18900, OGLUM12G18980, OGLUM12G18990, OGLUM12G19000, OGLUM12G19010, OGLUM12G19020, OGLUM12G19030, OGLUM12G19040, OGLUM12G19080, OGLUM12G19150, OGLUM12G19170, OGLUM12G19200,
OGLUM12G19210, OGLUM12G19230, OGLUM12G19260, OGLUM12G19270, OGLUM12G19280, OGLUM12G19420, OGLUM12G19440, OGLUM12G19450, OGLUM12G19460, OGLUM12G19490, OGLUM12G19510, OGLUM12G19530, OGLUM12G19570, OGLUM12G19580, OGLUM12G19590, OGLUM12G19650, OGLUM12G19670, OGLUM12G19730, OGLUM12G19760, OGLUM12G19820, OGLUM12G19830, OGLUM12G19840, OGLUM12G19860, OGLUM12G19880, OGLUM12G19900,
OGLUM12G19920, OGLUM12G19930, OGLUM12G19940, OGLUM12G20060, OGLUM12G20080, OGLUM12G20100, OGLUM12G20110, OGLUM12G20160, OGLUM12G20170, OGLUM12G20220, OGLUM12G20230, OGLUM12G20240, OGLUM12G20260, OGLUM12G20270, OGLUM12G20280, OGLUM12G20300, OGLUM12G20320, OGLUM12G20330, OGLUM12G20340, OGLUM12G20360, OGLUM12G20450, OGLUM12G20480, OGLUM12G20490, OGLUM12G20510, OGLUM12G20530,
OGLUM12G20540, OGLUM12G20610, OGLUM12G20620, OGLUM12G20640, OGLUM12G20650, OGLUM12G20660, OGLUM12G20670, OGLUM12G20700, OGLUM12G20710, OGLUM12G20740, OGLUM12G20780, OGLUM12G20810, OGLUM12G20820, OGLUM12G20830, OGLUM12G20840, OGLUM12G20860, OGLUM12G20890, OGLUM12G20900, OGLUM12G20920, OGLUM12G20950, OGLUM12G20970, OGLUM12G20980, OGLUM12G20990, OGLUM12G21050, OGLUM12G21070,
OGLUM12G21090, OGLUM12G21110, OGLUM12G21140, OGLUM12G21150, OGLUM12G21160, OGLUM12G21220, OGLUM12G21250, OGLUM12G21270, OGLUM12G21320, OGLUM12G21330, OGLUM12G21350, OGLUM12G21410, OGLUM12G21430, OGLUM12G21460, OGLUM12G21480, OGLUM12G21490, OGLUM12G21520, OGLUM12G21600, OGLUM12G21610, OGLUM12G21640, OGLUM12G21650, OGLUM12G21660, OGLUM12G21710, OGLUM12G21770, OGLUM12G21790,
OGLUM12G21800, OGLUM12G21850, OGLUM12G21880, OGLUM12G21950, OGLUM12G22000, OGLUM12G22030, OGLUM12G22040, OGLUM12G22050, OGLUM12G22070
